Organism: Brachypodium distachyon
Source: MapMan bin assignment (PLAZA 5.0)

Component NQO6/PSST (2):
Bradi2g18790, LOC100827781

Component NQO9/TYKY (1):
- LOC100845125 (NADH-ubiquinone oxidoreductase subunit 8)

MapMan bin: Cellular respiration > oxidative phosphorylation > NADH dehydrogenase complex > module Q (electron output)
Identifier: 2.4.1.2
Parent bin: Cellular respiration > oxidative phosphorylation > NADH dehydrogenase complex
Child terms with annotated genes: Cellular respiration > oxidative phosphorylation > NADH dehydrogenase complex > module Q (electron output) > component NQO6/PSST (2); Cellular respiration > oxidative phosphorylation > NADH dehydrogenase complex > module Q (electron output) > component NQO9/TYKY (1)
